AGORA2 Vibrio mimicus VM603: Transport, periplasmatic (part 1 of 2)
Organism: Vibrio mimicus VM603
294 reactions.

- 1,5-Diaminopentane [extracellular space] <-> 1,5-Diaminopentane [periplasm]. 1,5-Diaminopentane diffusion extracellular to periplasm, no gene assigned.
- 1,5-Diaminopentane [cytosol] + H+ [periplasm] + L-lysine [periplasm] <-> 1,5-Diaminopentane [periplasm] + H+ [cytosol] + L-lysine [cytosol]. Lysine/Cadaverine antiporter, periplasmatic, no gene assigned.
- H+ [periplasm] + L-lysine [cytosol] <-> H+ [cytosol] + L-lysine [periplasm]. L-lysine transport out via proton antiport reversible, periplasmatic, no gene assigned.
- L-lysine [extracellular space] <-> L-lysine [periplasm]. L-lysine diffusion extracellular to periplasm, no gene assigned.
- ATP [cytosol] + H2O [cytosol] + L-lysine [periplasm] -> ADP [cytosol] + H+ [cytosol] + L-lysine [cytosol] + phosphate [cytosol]. L-lysine transport via ABC system, periplasmatic (EC 3.6.3.21), no gene assigned.
- 2-Demethylmenaquinone 8 [extracellular space] <-> 2-Demethylmenaquinone 8 [periplasm]. 2-Demethylmenaquinone 8 diffusion extracellular to periplasm, no gene assigned.
- 2-Demethylmenaquinone 8 [periplasm] + ATP [cytosol] + H2O [cytosol] -> 2-Demethylmenaquinone 8 [cytosol] + ADP [cytosol] + H+ [cytosol] + phosphate [cytosol]. 2-Demethylmenaquinone 8 uptake via ABC transporter, periplasmatic, no gene assigned.
- 2-Hydroxyphenylacetate [extracellular space] <-> 2-Hydroxyphenylacetate [periplasm]. 2-Hydroxyphenylacetate diffusion extracellular to periplasm, no gene assigned.
- 2-Hydroxyphenylacetate [periplasm] + H+ [periplasm] <-> 2-Hydroxyphenylacetate [cytosol] + H+ [cytosol]. 2-Hydroxyphenylacetate transport in via proton symport reversible, periplasmatic, no gene assigned.
- L-dopa [extracellular space] <-> L-dopa [periplasm]. L-dopa diffusion extracellular to periplasm, no gene assigned.
- L-dopa [periplasm] + Dopamine [cytosol] <-> L-dopa [cytosol] + Dopamine [periplasm]. L-Dopa/Dopamine antiport, periplasmatic, no gene assigned.
- Dopamine [extracellular space] <-> Dopamine [periplasm]. Dopamine diffusion extracellular to periplasm, no gene assigned.
- 7-Aminoclonazepam [extracellular space] <-> 7-Aminoclonazepam [periplasm]. 7-Aminoclonazepam diffusion extracellular to periplasm, no gene assigned.
- 7-Aminoclonazepam [periplasm] <-> 7-Aminoclonazepam [cytosol]. 7-Aminoclonazepam transport, reversible, hypothetical reaction, periplasmatic, no gene assigned.
- Acetaldehyde [extracellular space] <-> Acetaldehyde [periplasm]. acetaldehyde diffusion extracellular to periplasm, no gene assigned.
- Acetaldehyde [periplasm] <-> Acetaldehyde [cytosol]. Acetaldehyde Reversible Transport, periplasmatic, no gene assigned.
- N-acetyl-D-glucosamine [extracellular space] <-> N-acetyl-D-glucosamine [periplasm]. N-acetyl-D-glucosamine diffusion extracellular to periplasm, no gene assigned.
- N-acetyl-D-glucosamine [periplasm] + Phosphoenolpyruvate [cytosol] -> N-acetyl-D-glucosamine 6-phosphate(2-) [cytosol] + Pyruvate [cytosol]. N-Acetyl-D-glucosamine transport via PEP:Pyr PTS, periplasmatic, no gene assigned.
- Acetate [extracellular space] <-> Acetate [periplasm]. acetate diffusion extracellular to periplasm, no gene assigned.
- Acetate [periplasm] <-> Acetate [cytosol]. acetate transporter, periplasmatic, no gene assigned.
- Adenosylcobalamin [extracellular space] <-> Adenosylcobalamin [periplasm]. Adenosylcobalamin diffusion extracellular to periplasm, no gene assigned.
- Adenosylcobalamin [periplasm] + ATP [cytosol] + H2O [cytosol] -> Adenosylcobalamin [cytosol] + ADP [cytosol] + H+ [cytosol] + phosphate [cytosol]. Adenosylcobalamin transport via ABC system, periplasmatic, no gene assigned.
- L-alanyl-L-aspartate [extracellular space] <-> L-alanyl-L-aspartate [periplasm]. L-alanyl-L-aspartate diffusion extracellular to periplasm, no gene assigned.
- L-alanyl-L-aspartate [periplasm] + ATP [cytosol] + H2O [cytosol] -> ADP [cytosol] + L-alanyl-L-aspartate [cytosol] + H+ [cytosol] + phosphate [cytosol]. L-alanyl-L-aspartate transport via ABC system, periplasmatic, no gene assigned.
- L-alanyl-L-glutamine [extracellular space] <-> L-alanyl-L-glutamine [periplasm]. L-alanyl-L-glutamine diffusion extracellular to periplasm, no gene assigned.
- L-alanyl-L-glutamine [periplasm] + ATP [cytosol] + H2O [cytosol] -> ADP [cytosol] + L-alanyl-L-glutamine [cytosol] + H+ [cytosol] + phosphate [cytosol]. L-alanyl-L-glutamine transport via ABC system, periplasmatic, no gene assigned.
- L-alanyl-L-glutamate [extracellular space] <-> L-alanyl-L-glutamate [periplasm]. L-alanyl-L-glutamate diffusion extracellular to periplasm, no gene assigned.
- L-alanyl-L-glutamate [periplasm] + ATP [cytosol] + H2O [cytosol] -> ADP [cytosol] + L-alanyl-L-glutamate [cytosol] + H+ [cytosol] + phosphate [cytosol]. L-alanyl-L-glutamate transport via ABC system, periplasmatic, no gene assigned.
- L-alanylglycine [extracellular space] <-> L-alanylglycine [periplasm]. L-alanylglycine diffusion extracellular to periplasm, no gene assigned.
- L-alanylglycine [periplasm] + ATP [cytosol] + H2O [cytosol] -> ADP [cytosol] + L-alanylglycine [cytosol] + H+ [cytosol] + phosphate [cytosol]. L-alanylglycine transport via ABC system, periplasmatic, no gene assigned.
- L-alanyl-L-histidine [extracellular space] <-> L-alanyl-L-histidine [periplasm]. L-alanyl-L-histidine diffusion extracellular to periplasm, no gene assigned.
- L-alanyl-L-histidine [periplasm] + ATP [cytosol] + H2O [cytosol] -> ADP [cytosol] + L-alanyl-L-histidine [cytosol] + H+ [cytosol] + phosphate [cytosol]. L-alanyl-L-histidine transport via ABC system, periplasmatic, no gene assigned.
- L-alanyl-L-leucine [extracellular space] <-> L-alanyl-L-leucine [periplasm]. L-alanyl-L-leucine diffusion extracellular to periplasm, no gene assigned.
- L-alanyl-L-leucine [periplasm] + ATP [cytosol] + H2O [cytosol] -> ADP [cytosol] + L-alanyl-L-leucine [cytosol] + H+ [cytosol] + phosphate [cytosol]. L-alanyl-L-leucine transport via ABC system, periplasmatic, no gene assigned.
- L-alanyl-L-threonine [extracellular space] <-> L-alanyl-L-threonine [periplasm]. L-alanyl-L-threonine diffusion extracellular to periplasm, no gene assigned.
- L-alanyl-L-threonine [periplasm] + ATP [cytosol] + H2O [cytosol] -> ADP [cytosol] + L-alanyl-L-threonine [cytosol] + H+ [cytosol] + phosphate [cytosol]. L-alanyl-L-threonine transport via ABC system, periplasmatic, no gene assigned.
- 7-Amino Nitrozepam [extracellular space] <-> 7-Amino Nitrozepam [periplasm]. 7-Amino Nitrozepam diffusion extracellular to periplasm, no gene assigned.
- 7-Amino Nitrozepam [periplasm] <-> 7-Amino Nitrozepam [cytosol]. 7-Amino Nitrozepam transport, reversible, hypothetical reaction, periplasmatic, no gene assigned.
- Arbutin [extracellular space] <-> Arbutin [periplasm]. Arbutin diffusion extracellular to periplasm, no gene assigned.
- Arbutin [periplasm] + Phosphoenolpyruvate [cytosol] -> Arbutin 6-phosphate [cytosol] + Pyruvate [cytosol]. arbutin transport via PEP:Pyr PTS, periplasmatic, no gene assigned.
- L-arginine [extracellular space] <-> L-arginine [periplasm]. L-arginine diffusion extracellular to periplasm, no gene assigned.
- L-arginine [periplasm] + Ornithine [cytosol] <-> L-arginine [cytosol] + Ornithine [periplasm]. Y+Lat2 Utilized Transport, periplasmatic, no gene assigned.
- ATP [cytosol] + H2O [cytosol] + Ornithine [periplasm] -> ADP [cytosol] + H+ [cytosol] + Ornithine [cytosol] + phosphate [cytosol]. ornithine transport via ABC system, periplasmatic (EC 3.6.3.21), no gene assigned.
- Ornithine [cytosol] + Putrescine [periplasm] <-> Ornithine [periplasm] + Putrescine [cytosol]. putrescine/ornithine antiporter, periplasmatic, no gene assigned.
- Ornithine [extracellular space] <-> Ornithine [periplasm]. Ornithine diffusion extracellular to periplasm, no gene assigned.
- Biotin [extracellular space] <-> Biotin [periplasm]. Biotin diffusion extracellular to periplasm, no gene assigned.
- Biotin [periplasm] <-> Biotin [cytosol]. Biotin uptake via permease (reversible), periplasmatic, no gene assigned.
- chenodeoxycholate [extracellular space] <-> chenodeoxycholate [periplasm]. chenodeoxycholate diffusion extracellular to periplasm, no gene assigned.
- calcium(2+) [extracellular space] <-> calcium(2+) [periplasm]. calcium(2+) diffusion extracellular to periplasm (EC 3.6.3.8), no gene assigned.
- calcium(2+) [periplasm] + H+ [cytosol] -> calcium(2+) [cytosol] + H+ [periplasm]. Calcium transport via proton antiport, irreversible, periplasmatic, no gene assigned.
- Cob(I)alamin [extracellular space] <-> Cob(I)alamin [periplasm]. Cob(I)alamin diffusion extracellular to periplasm, no gene assigned.
- ATP [cytosol] + Cob(I)alamin [periplasm] + H2O [cytosol] -> ADP [cytosol] + Cob(I)alamin [cytosol] + H+ [cytosol] + phosphate [cytosol]. Cob(1)alamin transport via ABC system, periplasmatic (EC 3.6.3.33), no gene assigned.
- Cob(II)alamin [extracellular space] <-> Cob(II)alamin [periplasm]. Cob(II)alamin diffusion extracellular to periplasm, no gene assigned.
- ATP [cytosol] + Cob(II)alamin [periplasm] + H2O [cytosol] -> ADP [cytosol] + Cob(II)alamin [cytosol] + H+ [cytosol] + phosphate [cytosol]. Cob(II)alamin transport via ABC system, periplasmatic, no gene assigned.
- ATP [cytosol] + Cadmium [cytosol] + H2O [cytosol] -> ADP [cytosol] + Cadmium [periplasm] + H+ [cytosol] + phosphate [cytosol]. cadmium transport out via ABC system, periplasmatic, no gene assigned.
- Cadmium [extracellular space] <-> Cadmium [periplasm]. Cadmium diffusion extracellular to periplasm, no gene assigned.
- cellobiose [extracellular space] <-> cellobiose [periplasm]. cellobiose diffusion extracellular to periplasm, no gene assigned.
- cellobiose [periplasm] + Phosphoenolpyruvate [cytosol] -> 6-Phospho-beta-D-glucosyl-(1,4)-D-glucose [cytosol] + Pyruvate [cytosol]. cellobiose transport via PEPPyr PTS, periplasmatic, no gene assigned.
- L-cysteinylglycine [extracellular space] <-> L-cysteinylglycine [periplasm]. L-cysteinylglycine diffusion extracellular to periplasm, no gene assigned.
- ATP [cytosol] + L-cysteinylglycine [periplasm] + H2O [cytosol] -> ADP [cytosol] + L-cysteinylglycine [cytosol] + H+ [cytosol] + phosphate [cytosol]. L-cysteinylglycine transport via ABC system, periplasmatic, no gene assigned.
- Chloramphenicol [extracellular space] <-> Chloramphenicol [periplasm]. Chloramphenicol diffusion extracellular to periplasm, no gene assigned.
- Chloramphenicol [periplasm] <-> Chloramphenicol [cytosol]. Chloramphenicol transport, reversible, hypothetical reaction, periplasmatic, no gene assigned.
- Cholate [extracellular space] <-> Cholate [periplasm]. Cholate diffusion extracellular to periplasm, no gene assigned.
- Choline [extracellular space] <-> Choline [periplasm]. Choline diffusion extracellular to periplasm, no gene assigned.
- Choline [periplasm] + H+ [periplasm] <-> Choline [cytosol] + H+ [cytosol]. choline transport via proton symport, reversible, periplasmatic, no gene assigned.
- Citrate [extracellular space] <-> Citrate [periplasm]. Citrate diffusion extracellular to periplasm, no gene assigned.
- Citrate [periplasm] + H+ [periplasm] -> Citrate [cytosol] + H+ [cytosol]. citrate transport in via proton symport, periplasmatic, no gene assigned.
- Chloride [extracellular space] <-> Chloride [periplasm]. Chloride diffusion extracellular to periplasm, no gene assigned.
- Chloride [periplasm] <-> Chloride [cytosol]. Major Facilitator(MFS) TCDB:2.A.1.14.6, periplasmatic, no gene assigned.
- CO2 [extracellular space] <-> CO2 [periplasm]. carbon dioxide diffusion extracellular to periplasm, no gene assigned.
- CO2 [periplasm] <-> CO2 [cytosol]. CO2 Transporter via Diffusion, periplasmatic, no gene assigned.
- Co2+ [extracellular space] <-> Co2+ [periplasm]. Co2+ diffusion extracellular to periplasm, no gene assigned.
- Co2+ [cytosol] <-> Co2+ [periplasm]. cobalt transport in/out via permease (no H+), periplasmatic, no gene assigned.
- Cu2+ [extracellular space] <-> Cu2+ [periplasm]. Cu2+ diffusion extracellular to periplasm, no gene assigned.
- ATP [cytosol] + Cu2+ [periplasm] + H2O [cytosol] -> ADP [cytosol] + Cu2+ [cytosol] + H+ [cytosol] + phosphate [cytosol]. Copper transport via ABC system, periplasmatic, no gene assigned.
- ATP [cytosol] + Cu2+ [cytosol] + H2O [cytosol] -> ADP [cytosol] + Cu2+ [periplasm] + H+ [cytosol] + phosphate [cytosol]. Copper export via ATPase, periplasmatic, no gene assigned.
- Clonazepam [extracellular space] <-> Clonazepam [periplasm]. Clonazepam diffusion extracellular to periplasm, no gene assigned.
- Clonazepam [periplasm] <-> Clonazepam [cytosol]. Clonazepam transport, reversible, hypothetical reaction, periplasmatic, no gene assigned.
- deoxycholic acid [extracellular space] <-> deoxycholic acid [periplasm]. deoxycholic acid diffusion extracellular to periplasm, no gene assigned.
- Gemcitabine [extracellular space] <-> Gemcitabine [periplasm]. Gemcitabine diffusion extracellular to periplasm, no gene assigned.
- Gemcitabine + H2O + H+ -> 2,2-Difluorodeoxyuridine + Ammonium in the periplasm. Cytidine Deaminase (Gemcitabine), periplasmatic, no gene assigned.
- 2,2-Difluorodeoxyuridine [extracellular space] <-> 2,2-Difluorodeoxyuridine [periplasm]. 2,2-Difluorodeoxyuridine diffusion extracellular to periplasm, no gene assigned.
- glycochenodeoxycholate [extracellular space] <-> glycochenodeoxycholate [periplasm]. glycochenodeoxycholate diffusion extracellular to periplasm, no gene assigned.
- 2-deoxy-D-ribose [extracellular space] <-> 2-deoxy-D-ribose [periplasm]. 2-deoxy-D-ribose diffusion extracellular to periplasm, no gene assigned.
- ATP [cytosol] + 2-deoxy-D-ribose [periplasm] + H2O [cytosol] -> ADP [cytosol] + 2-deoxy-D-ribose [cytosol] + H+ [cytosol] + phosphate [cytosol]. Deoxyribose transport via ABC system, periplasmatic, no gene assigned.
- Ethanol [extracellular space] <-> Ethanol [periplasm]. ethanol diffusion extracellular to periplasm, no gene assigned.
- Ethanol [periplasm] + H+ [periplasm] <-> Ethanol [cytosol] + H+ [cytosol]. ethanol reversible transport via proton symport, periplasmatic, no gene assigned.
- Fe3+ [extracellular space] <-> Fe3+ [periplasm]. Fe3+ diffusion extracellular to periplasm, no gene assigned.
- ATP [cytosol] + Fe3+ [periplasm] + H2O [cytosol] -> ADP [cytosol] + Fe3+ [cytosol] + H+ [cytosol] + phosphate [cytosol]. iron (III) transport via ABC system, periplasmatic (EC 3.6.3.30), no gene assigned.
- Ferrichrome [extracellular space] <-> Ferrichrome [periplasm]. Ferrichrome diffusion extracellular to periplasm, no gene assigned.
- ATP [cytosol] + Ferrichrome [periplasm] + H2O [cytosol] -> ADP [cytosol] + Ferrichrome [cytosol] + H+ [cytosol] + phosphate [cytosol]. Ferrichrome transport via ABC module, periplasmatic (EC 3.6.3.34), no gene assigned.
- Formate [extracellular space] <-> Formate [periplasm]. Formate diffusion extracellular to periplasm, no gene assigned.
- Formate [periplasm] + H+ [periplasm] <-> Formate [cytosol] + H+ [cytosol]. formate transport in via proton symport, periplasmatic, no gene assigned.
- D-Fructose [extracellular space] <-> D-Fructose [periplasm]. D-Fructose diffusion extracellular to periplasm, no gene assigned.
- D-Fructose [periplasm] + Phosphoenolpyruvate [cytosol] -> D-Fructose 1-phosphate [cytosol] + Pyruvate [cytosol]. D-fructose transport via PEP:Pyr PTS, periplasmatic, no gene assigned.
- Fumarate [extracellular space] <-> Fumarate [periplasm]. Fumarate diffusion extracellular to periplasm, no gene assigned.
- Fumarate [periplasm] + H+ [periplasm] -> Fumarate [cytosol] + H+ [cytosol]. fumarate irreversible transport via symport, periplasmatic, no gene assigned.
- galactitol [extracellular space] <-> galactitol [periplasm]. galactitol diffusion extracellular to periplasm, no gene assigned.
- galactitol [periplasm] + Phosphoenolpyruvate [cytosol] -> Galactitol 1-phosphate [cytosol] + Pyruvate [cytosol]. Galactitol transport via PEP:Pyr PTS, periplasmatic, no gene assigned.
- D-Galactose [extracellular space] <-> D-Galactose [periplasm]. D-Galactose diffusion extracellular to periplasm, no gene assigned.
- ATP [cytosol] + D-Galactose [periplasm] + H2O [cytosol] -> ADP [cytosol] + D-Galactose [cytosol] + H+ [cytosol] + phosphate [cytosol]. D-galactose transport via ABC system, periplasmatic (EC 3.6.3.17), no gene assigned.
- D-Galactose [periplasm] <-> D-Galactose [cytosol]. Galactose Transport (Uniport), periplasmatic, no gene assigned.
- D-Glucosamine [extracellular space] <-> D-Glucosamine [periplasm]. D-Glucosamine diffusion extracellular to periplasm, no gene assigned.
- D-Glucosamine [periplasm] + Phosphoenolpyruvate [cytosol] -> D-Glucosamine 6-phosphate [cytosol] + Pyruvate [cytosol]. D-glucosamine transport via PEP:Pyr PTS, periplasmatic, no gene assigned.
- glycolaldehyde [extracellular space] <-> glycolaldehyde [periplasm]. glycolaldehyde diffusion extracellular to periplasm, no gene assigned.
- glycolaldehyde [periplasm] <-> glycolaldehyde [cytosol]. Glycoaldehydye reversible transport, periplasmatic, no gene assigned.
- glycocholate [extracellular space] <-> glycocholate [periplasm]. Glycocholate diffusion extracellular to periplasm, no gene assigned.
- D-glucose [extracellular space] <-> D-glucose [periplasm]. D-glucose diffusion extracellular to periplasm, no gene assigned.
- ATP [cytosol] + D-glucose [periplasm] + H2O [cytosol] -> ADP [cytosol] + D-glucose [cytosol] + H+ [cytosol] + phosphate [cytosol]. D-glucose transport via ABC system, periplasmatic (EC 3.6.3.17), no gene assigned.
- D-glucose [periplasm] + Phosphoenolpyruvate [cytosol] -> D-Glucose 6-phosphate [cytosol] + Pyruvate [cytosol]. D-glucose transport via PEP:Pyr PTS, periplasmatic, no gene assigned.
- L-glutamate [extracellular space] <-> L-glutamate [periplasm]. L-glutamate diffusion extracellular to periplasm, no gene assigned.
- L-glutamate [periplasm] + H+ [periplasm] <-> L-glutamate [cytosol] + H+ [cytosol]. L-glutamate transport via proton symport, reversible, periplasmatic, no gene assigned.
- L-glutamate [periplasm] + Sodium [periplasm] -> L-glutamate [cytosol] + Sodium [cytosol]. Major Facilitator (Mfs) Tcdb:2.A.18.6.3, periplasmatic, no gene assigned.
- Glycyl-L-asparagine [extracellular space] <-> Glycyl-L-asparagine [periplasm]. Glycyl-L-asparagine diffusion extracellular to periplasm, no gene assigned.
- ATP [cytosol] + Glycyl-L-asparagine [periplasm] + H2O [cytosol] -> ADP [cytosol] + Glycyl-L-asparagine [cytosol] + H+ [cytosol] + phosphate [cytosol]. Glycyl-L-asparagine transport via ABC system, periplasmatic, no gene assigned.
- Glycyl-L-aspartate [extracellular space] <-> Glycyl-L-aspartate [periplasm]. Glycyl-L-aspartate diffusion extracellular to periplasm, no gene assigned.
- ATP [cytosol] + Glycyl-L-aspartate [periplasm] + H2O [cytosol] -> ADP [cytosol] + Glycyl-L-aspartate [cytosol] + H+ [cytosol] + phosphate [cytosol]. Glycyl-L-aspartate transport via ABC system, periplasmatic, no gene assigned.
- Glycerol 3-phosphate [extracellular space] <-> Glycerol 3-phosphate [periplasm]. Glycerol 3-phosphate diffusion extracellular to periplasm, no gene assigned.
- ATP [cytosol] + Glycerol 3-phosphate [periplasm] + H2O [cytosol] -> ADP [cytosol] + Glycerol 3-phosphate [cytosol] + H+ [cytosol] + phosphate [cytosol]. sn-Glycerol 3-phosphate transport via ABC system, periplasmatic (EC 3.6.3.20), no gene assigned.
- Glycerol 3-phosphate [periplasm] + H+ [periplasm] -> Glycerol 3-phosphate [cytosol] + H+ [cytosol]. glycerol-3-phosphate transport in via proton symport irreversible, periplasmatic, no gene assigned.
- Gly-Cys [extracellular space] <-> Gly-Cys [periplasm]. Gly-Cys diffusion extracellular to periplasm, no gene assigned.
- ATP [cytosol] + Gly-Cys [periplasm] + H2O [cytosol] -> ADP [cytosol] + Gly-Cys [cytosol] + H+ [cytosol] + phosphate [cytosol]. Gly-Cys ABC transporter, periplasmatic, no gene assigned.
- Glycerol [extracellular space] <-> Glycerol [periplasm]. Glycerol diffusion extracellular to periplasm, no gene assigned.
- Glycerol [cytosol] <-> Glycerol [periplasm]. Glycerol Transport via Channel, periplasmatic, no gene assigned.
- Glycyl-L-glutamine [extracellular space] <-> Glycyl-L-glutamine [periplasm]. Glycyl-L-glutamine diffusion extracellular to periplasm, no gene assigned.
- ATP [cytosol] + Glycyl-L-glutamine [periplasm] + H2O [cytosol] -> ADP [cytosol] + Glycyl-L-glutamine [cytosol] + H+ [cytosol] + phosphate [cytosol]. Glycyl-L-glutamine transport via ABC system, periplasmatic, no gene assigned.
- Glycyl-L-glutamate [extracellular space] <-> Glycyl-L-glutamate [periplasm]. Glycyl-L-glutamate diffusion extracellular to periplasm, no gene assigned.
- ATP [cytosol] + Glycyl-L-glutamate [periplasm] + H2O [cytosol] -> ADP [cytosol] + Glycyl-L-glutamate [cytosol] + H+ [cytosol] + phosphate [cytosol]. Glycyl-L-glutamate transport via ABC system, periplasmatic, no gene assigned.
- Glycylleucine [extracellular space] <-> Glycylleucine [periplasm]. Glycylleucine diffusion extracellular to periplasm, no gene assigned.
- Glycylleucine [periplasm] + H+ [periplasm] -> Glycylleucine [cytosol] + H+ [cytosol]. Transport of Glycylleucine by the Apical Pept1 Amino Acid Transporters, periplasmatic, no gene assigned.
- Glycyl-L-methionine [extracellular space] <-> Glycyl-L-methionine [periplasm]. Glycyl-L-methionine diffusion extracellular to periplasm, no gene assigned.
- ATP [cytosol] + Glycyl-L-methionine [periplasm] + H2O [cytosol] -> ADP [cytosol] + Glycyl-L-methionine [cytosol] + H+ [cytosol] + phosphate [cytosol]. Glycyl-L-methionine transport via ABC system, periplasmatic, no gene assigned.
- Glycylphenylalanine [extracellular space] <-> Glycylphenylalanine [periplasm]. Glycylphenylalanine diffusion extracellular to periplasm, no gene assigned.
- ATP [cytosol] + Glycylphenylalanine [periplasm] + H2O [cytosol] -> ADP [cytosol] + Glycylphenylalanine [cytosol] + H+ [cytosol] + phosphate [cytosol]. Glycyl-L-phenylalanine transport via ABC system, periplasmatic, no gene assigned.
- Glycylproline [extracellular space] <-> Glycylproline [periplasm]. Glycylproline diffusion extracellular to periplasm, no gene assigned.
- ATP [cytosol] + Glycylproline [periplasm] + H2O [cytosol] -> ADP [cytosol] + Glycylproline [cytosol] + H+ [cytosol] + phosphate [cytosol]. Glycyl-L-proline transport via ABC system, periplasmatic, no gene assigned.
- Glycyl-L-tyrosine [extracellular space] <-> Glycyl-L-tyrosine [periplasm]. Glycyl-L-tyrosine diffusion extracellular to periplasm, no gene assigned.
- ATP [cytosol] + Glycyl-L-tyrosine [periplasm] + H2O [cytosol] -> ADP [cytosol] + Glycyl-L-tyrosine [cytosol] + H+ [cytosol] + phosphate [cytosol]. Glycyl-L-tyrosine transport via ABC system, periplasmatic, no gene assigned.
- Glycine [extracellular space] <-> Glycine [periplasm]. Glycine diffusion extracellular to periplasm, no gene assigned.
- H2O [extracellular space] <-> H2O [periplasm]. Water diffusion extracellular to periplasm, no gene assigned.
- H2O [periplasm] <-> H2O [cytosol]. H2O Transport via Diffusion, periplasmatic, no gene assigned.
- Hexadecanoate (n-C16:0) [extracellular space] <-> Hexadecanoate (n-C16:0) [periplasm]. Hexadecanoate (n-C16:0) diffusion extracellular to periplasm, no gene assigned.
- H+ [periplasm] + Hexadecanoate (n-C16:0) [periplasm] -> H+ [cytosol] + Hexadecanoate (n-C16:0) [cytosol]. Hexadecanoate transport via proton symport, periplasmatic, no gene assigned.